Organism: Pyrodictium occultum. Proteins placed by automatic annotation (unreviewed entries).

Other members. Genes: CF15_03465 (A0A0V8RUZ4), CF15_03860 (A0A0V8RX84)

Pathway: molybdopterin biosynthesis (cofactor biosynthesis) in Pyrodictium occultum.
